Enzyme classification > EC_1 oxidoreductases > EC_1.6 oxidoreductase acting on NADH or NADPH
Glycine max, MapMan bin assignment (MapMan store resource 533)

Identifier: 50.1.6
Parent bin: Enzyme classification > EC_1 oxidoreductases

Genes assigned to this bin (2):
- LOC100781191 (NADH-cytochrome b5 reductase-like protein-like)
- LOC100819222 (NADH-cytochrome b5 reductase-like protein-like)
